External stimuli response > carbon dioxide > sensing and signalling
Asparagus officinalis, MapMan bin assignment (PLAZA 5.0)

Identifier: 26.2.1
Parent bin: External stimuli response > carbon dioxide
Child terms with annotated genes: External stimuli response > carbon dioxide > sensing and signalling > bicarbonate signal transducer (RHC1) (1); External stimuli response > carbon dioxide > sensing and signalling > signal transducer kinase (HT1) (2); External stimuli response > carbon dioxide > sensing and signalling > signal transducer kinase (OST1) (3); External stimuli response > carbon dioxide > sensing and signalling > signal transducer kinase (CBC) (2)

External stimuli response > carbon dioxide > sensing and signalling > bicarbonate signal transducer (RHC1) (1):
- evm.TU.AsparagusV1_04.1122.V1.1

External stimuli response > carbon dioxide > sensing and signalling > signal transducer kinase (HT1) (2):
evm.TU.AsparagusV1_05.3218.V1.1, evm.TU.AsparagusV1_01.151.V1.1

External stimuli response > carbon dioxide > sensing and signalling > signal transducer kinase (OST1) (3):
evm.TU.AsparagusV1_07.2948.V1.1, evm.TU.AsparagusV1_07.3038.V1.1, evm.TU.AsparagusV1_07.3039.V1.1

External stimuli response > carbon dioxide > sensing and signalling > signal transducer kinase (CBC) (2):
evm.TU.AsparagusV1_01.3289.V1.1, evm.TU.AsparagusV1_01.2790.V1.1
